Organism: Rubrobacter taiwanensis. Proteins placed by automatic annotation (unreviewed entries).

Sub-pathway: menaquinol from 1,4-dihydroxy-2-naphthoate
Step 2 of 2: demethylmenaquinone methyltransferase (EC 2.1.1.163). Genes: menG (E0L93_00910, A0A4R1BTJ7)
  a 2-demethylmenaquinol + S-adenosyl-L-methionine = a menaquinol + S-adenosyl-L-homocysteine + H(+) [RHEA:42640]

Not placed at a step:
Member: aminodeoxyfutalosine synthase (EC 2.5.1.120). Genes: mqnE (E0L93_00900, A0A4R1BS24)
  3-[(1-carboxyvinyl)-oxy]benzoate + S-adenosyl-L-methionine + H2O = 6-amino-6-deoxyfutalosine + hydrogencarbonate + L-methionine + H(+) [RHEA:33075]
Member: cyclic dehypoxanthinyl futalosine synthase (EC 1.21.98.1). Genes: mqnC (E0L93_00890, A0A4R1BSG7)
  dehypoxanthine futalosine + S-adenosyl-L-methionine = cyclic dehypoxanthinylfutalosinate + 5'-deoxyadenosine + L-methionine + H(+) [RHEA:33083]
Member: 5,8-dihydroxy-2-naphthoate synthase (EC 4.1.99.29). Genes: mqnD (E0L93_02185, A0A4R1BS66)
  cyclic dehypoxanthinylfutalosinate = 1,4-dihydroxy-6-naphthoate + dihydroxyacetone [RHEA:33087]
Member: chorismate dehydratase (EC 4.2.1.151). Genes: mqnA (E0L93_00895, A0A4V2NXB2)
  chorismate = 3-[(1-carboxyvinyl)-oxy]benzoate + H2O [RHEA:40051]
Other members. Genes: E0L93_12770 (A0A4R1BEB4)

Pathway: menaquinone biosynthesis (quinol/quinone metabolism) in Rubrobacter taiwanensis.
